Methanoculleus receptaculi DSM 18860
====================================

Carbohydrate-active enzymes of this genome, by CAZy family (locus or protein name [GenBank protein]).
Taxonomy ID: 394967
Lineage: cellular organisms; Archaea; Methanobacteriati; Methanobacteriota; Stenosarchaea group; Methanomicrobia; Methanomicrobiales; Methanomicrobiaceae; Methanoculleus
Glycoside Hydrolases (GH) in 4 proteins; GlycosylTransferases (GT) in 24 proteins; Carbohydrate-Binding Modules (CBM) in 1 proteins

GH57
  R6Y96_03815 [WOX58374.1]
  R6Y96_03830 (fragment) [WOX58377.1]
GH77
  R6Y96_03810 (MalQ) [WOX58373.1]
GT2
  R6Y96_06015 (AglJ) [WOX56877.1]
  R6Y96_05410 [WOX56765.1]
  R6Y96_05475 [WOX56777.1]
  R6Y96_06920 [WOX57041.1]
  R6Y96_06410 [WOX56949.1]
  R6Y96_06930 [WOX57043.1]
  R6Y96_09455 [WOX57506.1]
  R6Y96_03670 [WOX58350.1]
  R6Y96_03655 [WOX58347.1]
  R6Y96_04545 [WOX58506.1]
  R6Y96_05195 (fragment) [WOX58624.1]
GT4
  R6Y96_05405 (fragment) [WOX56764.1]
  R6Y96_06405 [WOX56948.1]
  R6Y96_05435 (fragment) [WOX56769.1]
  R6Y96_04585 [WOX58514.1]
  R6Y96_03700 (fragment) [WOX58356.1]
  R6Y96_03675 [WOX58351.1]
  R6Y96_03825 [WOX58376.1]
GT35
  R6Y96_01830 (GlgP) [WOX58019.1]
  R6Y96_03805 (GlgP) [WOX58372.1]
GT66
  R6Y96_03705 [WOX58357.1]
GTnc
  R6Y96_06935 [WOX57044.1]
  R6Y96_05345 (PseG) [WOX56752.1]
  R6Y96_05445 (fragment) [WOX56771.1]
CBM48+GH13
  R6Y96_03820 (GlgB) [WOX58375.1]